Path2Models BMID000000140759: Nicotinate and nicotinamide metabolism
Organism: Drosophila virilis
11 reactions and 13 genes.
The model assigns no subsystems; reactions are grouped by the KEGG pathway of their KEGG reaction, so a group may be only a fragment of its pathway. Arrows are two-way because the pipeline did not curate directions.

- H(+) + nicotinate + alpha-D-ribose 1-phosphate(2-) ⇌ beta-D-ribosylnicotinate + phosphate in the intracellular. Nicotinate D-ribonucleoside:orthophosphate ribosyltransferase (EC 2.4.2.1), encoded by LOC6636818 [Dvir_GJ16051] or LOC6635992 [Dvir_GJ18292].
- nicotinate beta-D-ribonucleotide + H2O ⇌ beta-D-ribosylnicotinate + phosphate in the intracellular. Nicotinate D-ribonucleotide phosphohydrolase (EC 3.1.3.5), encoded by Nt5b [Dvir_GJ15201] or LOC6634450 [Dvir_GJ15638] or LOC6625222 [Dvir_GJ20378] or LOC6625516 [Dvir_GJ20382] or cN-IIIB [Dvir_GJ21581] or LOC6625513 [Dvir_GJ21951].
- H(+) + nicotinate + 5-phosphoribosyl diphosphate ⇌ diphosphate(3-) + nicotinate beta-D-ribonucleotide in the intracellular. Nicotinate D-ribonucleotide:diphosphate phosphoribosyltransferase (EC 2.4.2.11), encoded by Naprt [Dvir_GJ17255].
- H(+) + nicotinate beta-D-ribonucleotide + ATP ⇌ diphosphate(3-) + deamido-NAD(2-) in the intracellular. ATP:nicotinamide-nucleotide adenylyltransferase (EC 2.7.7.1, 2.7.7.18), encoded by Nmnat [Dvir_GJ24340].
- H2O + ATP + deamido-NAD(2-) + L-glutamine zwitterion ⇌ H(+) + diphosphate(3-) + AMP + NAD(+) + L-glutamate in the intracellular. Deamido-NAD+:L-glutamine amido-ligase (AMP-forming) (EC 6.3.1.5, 6.3.5.1), encoded by Nadsyn [Dvir_GJ19077].
- H(+) + ATP + beta-nicotinamide D-ribonucleotide ⇌ diphosphate(3-) + NAD(+) in the intracellular. ATP:nicotinamide-nucleotide adenylyltransferase (EC 2.7.7.1, 2.7.7.18), encoded by Nmnat [Dvir_GJ24340].
- H(+) + NADP(+) + ADP ⇌ ATP + NAD(+) in the intracellular. ATP:NAD+ 2'-phosphotransferase (EC 2.7.1.23), encoded by Dvir_GJ19672 or LOC6635331 [Dvir_GJ19674].
- H(+) + diphosphate(3-) + AMP + NAD(+) ⇌ NH4(+) + ATP + deamido-NAD(2-) in the intracellular. deamido-NAD+:ammonia ligase (AMP-forming) (EC 6.3.1.5, 6.3.5.1), encoded by Nadsyn [Dvir_GJ19077].
- NADPH + NAD(+) ⇌ NADH(2-) + NADP(+) in the intracellular. NADPH:NAD+ oxidoreductase (EC 1.6.1.1, 1.6.1.2), encoded by Dvir_GJ19672 or LOC6635331 [Dvir_GJ19674].
- H2O + beta-nicotinamide D-ribonucleotide ⇌ beta-nicotinamide D-riboside + phosphate in the intracellular. Nicotinamide ribonucleotide phosphohydrolase (EC 3.1.3.5), encoded by Nt5b [Dvir_GJ15201] or LOC6634450 [Dvir_GJ15638] or LOC6625222 [Dvir_GJ20378] or LOC6625516 [Dvir_GJ20382] or cN-IIIB [Dvir_GJ21581] or LOC6625513 [Dvir_GJ21951].
- H(+) + nicotinamide + alpha-D-ribose 1-phosphate(2-) ⇌ beta-nicotinamide D-riboside + phosphate in the intracellular. N-Ribosylnicotinamide:orthophosphate ribosyltransferase (EC 2.4.2.1), encoded by LOC6636818 [Dvir_GJ16051] or LOC6635992 [Dvir_GJ18292].

Genes: Nt5b, LOC6634450, LOC6625222, LOC6625516, cN-IIIB, LOC6625513, LOC6636818, LOC6635992, Nmnat, Nadsyn, Naprt, Dvir_GJ19672, LOC6635331